Glyoxylate and dicarboxylate metabolism in Helicobacter cinaedi CCUG 18818
Subsystem of AGORA2 Helicobacter cinaedi CCUG 18818, a genome-scale metabolic model of Helicobacter cinaedi CCUG 18818, version 2.01. It holds 5 reactions and 5 genes.
Reactions are grouped by the subsystem they have in other AGORA2 strains.

reaction | equation | compartment | EC | gene rule | PMID
FDH: Formate Dehydrogenase | Formate + Nicotinamide adenine dinucleotide -> Carbon dioxide + Nicotinamide adenine dinucleotide - reduced | cytoplasm | 1.2.1.2 | 537971.5.peg.1014 or 537971.5.peg.280 | -
GCALDD: Glycolaldehyde Dehydrogenase | glycolaldehyde + Water + Nicotinamide adenine dinucleotide -> glycolate + 2 proton + Nicotinamide adenine dinucleotide - reduced | cytoplasm | 1.2.1.21 | - | -
GLYCLTDxr: Glycolate dehydrogenase (NAD) | glycolate + Nicotinamide adenine dinucleotide <-> glyoxylate + proton + Nicotinamide adenine dinucleotide - reduced | cytoplasm | 1.1.1.26 | - | -
PGLYCP: Phosphoglycolate Phosphatase | 2-phosphonatoglycolate(3-) + Water -> glycolate + hydrogenphosphate | cytoplasm | 3.1.3.18 | 537971.5.peg.1457 | -
TARTD: L(+)-tartrate dehydratase | L-tartrate -> Water + Oxaloacetate | cytoplasm | 4.2.1.32 | 537971.5.peg.1652 and 537971.5.peg.1653 | -